MapMan bin: Carbohydrate metabolism > nucleotide sugar biosynthesis > UDP-D-glucose 4-epimerase
Species: Beta vulgaris subsp. vulgaris
Database: MapMan bin assignment (MapMan store resource 534)
Identifier: 3.13.8
Parent bin: Carbohydrate metabolism > nucleotide sugar biosynthesis

Genes assigned to this bin (2):
- bv5_098710_jymw
- bv5_100870_jtjo
